Steroid degradation - Brevibacterium linens BS258
KEGG pathway bly00984
Organism: Brevibacterium linens BS258 (Prokaryotes > Bacteria > Actinomycetota > Brevibacterium)
Derived from the reference map by orthology, which does not show that the pathway is active here.
Class: Metabolism > Xenobiotics biodegradation and metabolism

## Reactions
* (2E)-3-[(3aS,4S,5R,7aS)-5-Hydroxy-7a-methyl-1-oxooctahydro-1H-inden-4-yl]prop-2-enoyl-CoA => 3-[(3aS,4S,5R,7aS)-5-Hydroxy-7a-methyl-1-oxooctahydro-1H-inden-4-yl]-3-hydroxypropanoyl-CoA. (2E)-3-[(3aS,4S,5R,7aS)-5-Hydroxy-7a-methyl-1-oxooctahydro-1H-inden-4-yl]prop-2-enoyl-CoA + H2O <=> 3-[(3aS,4S,5R,7aS)-5-Hydroxy-7a-methyl-1-oxooctahydro-1H-inden-4-yl]-3-hydroxypropanoyl-CoA (R13477, EC 4.2.1.-). Catalysed by enoyl-CoA hydratase: A2T55_17095.
* 3-[(3aS,4S,5R,7aS)-5-Hydroxy-7a-methyl-1-oxooctahydro-1H-inden-4-yl]-3-oxopropanoyl-CoA => Acetyl-CoA + (3aS,4S,5R,7aS)-5-Hydroxy-7a-methyl-1-oxooctahydro-1H-indene-4-carboxyl-CoA. 3-[(3aS,4S,5R,7aS)-5-Hydroxy-7a-methyl-1-oxooctahydro-1H-inden-4-yl]-3-oxopropanoyl-CoA + CoA <=> (3aS,4S,5R,7aS)-5-Hydroxy-7a-methyl-1-oxooctahydro-1H-indene-4-carboxyl-CoA + Acetyl-CoA (R13479, EC 2.3.1.16). Catalysed by acetyl-CoA acyltransferase: A2T55_03290, A2T55_10810.
* 9-Carboxy-6-methyl-3,7-dioxononanoyl-CoA => Acetyl-CoA + 7-Carboxy-4-methyl-5-oxoheptanoyl-CoA. 9-Carboxy-6-methyl-3,7-dioxononanoyl-CoA + CoA <=> 7-Carboxy-4-methyl-5-oxoheptanoyl-CoA + Acetyl-CoA (R13483, EC 2.3.1.16). Catalysed by acetyl-CoA acyltransferase: A2T55_03290, A2T55_10810.
* (25R)-3-Oxocholest-4-en-26-oyl-CoA <=> (25S)-3-Oxocholest-4-en-26-oyl-CoA (R13462, EC 5.1.99.4). Catalysed by alpha-methylacyl-CoA racemase: A2T55_03280.
* 3,24-Dioxocholest-4-en-26-oyl-CoA => Propanoyl-CoA + 3-Oxochol-4-en-24-oyl-CoA. 3,24-Dioxocholest-4-en-26-oyl-CoA + CoA <=> 3-Oxochol-4-en-24-oyl-CoA + Propanoyl-CoA (R13467, EC 2.3.1.16). Catalysed by acetyl-CoA acyltransferase: A2T55_03290, A2T55_10810.
* 3,22-Dioxochol-4-en-24-oyl-CoA => Acetyl-CoA + 3-Oxopregnene-20-carboxyl-CoA. 3,22-Dioxochol-4-en-24-oyl-CoA + CoA <=> 3-Oxopregnene-20-carboxyl-CoA + Acetyl-CoA (R13471, EC 2.3.1.16). Catalysed by acetyl-CoA acyltransferase: A2T55_03290, A2T55_10810.
